Sterol biosynthesis in Brassica oleracea var. oleracea

Class: Steroid biosynthesis. Proteins placed by automatic annotation (unreviewed entries).

Member: 24-methylenesterol C-methyltransferase (EC 2.1.1.143). Genes: Bo02248s010 (A0A0D2ZW02), Bo5g050740 (A0A0D3CDX9), Bo6g120120 (A0A0D3D117)
  24-methylidenelophenol + S-adenosyl-L-methionine = (Z)-24-ethylidenelophenol + S-adenosyl-L-homocysteine + H(+) [RHEA:21044]
Other members. Genes: Bo2g011500 (A0A0D3AIW7), Bo3g009310 (A0A0D3B0Z8)
